beta-Alanine metabolism - Acinetobacter johnsonii
KEGG pathway ajo00410
Organism: Acinetobacter johnsonii (Prokaryotes > Bacteria > other Gammaproteobacteria > Acinetobacter)
Derived from the reference map by orthology, which does not show that the pathway is active here.
Class: Metabolism > Metabolism of other amino acids

[Reactions]
- Propenoyl-CoA <=> 3-Hydroxypropionyl-CoA. 3-Hydroxypropionyl-CoA <=> Propenoyl-CoA + H2O (R03045, EC 4.2.1.17). Catalysed by 3-hydroxyacyl-CoA dehydrogenase / enoyl-CoA hydratase / 3-hydroxybutyryl-CoA epimerase: RZ95_03230; 3-hydroxyacyl-CoA dehydrogenase / enoyl-CoA hydratase / 3-hydroxybutyryl-CoA epimerase / enoyl-CoA isomerase: fadB (RZ95_15450).
- beta-Alanine <=> 3-Oxopropanoate. beta-Alanine + 2-Oxoglutarate <=> 3-Oxopropanoate + L-Glutamate (R00908, EC 2.6.1.19). Catalysed by 4-aminobutyrate aminotransferase: RZ95_12860.
- beta-Alanine => Pantothenate. ATP + (R)-Pantoate + beta-Alanine <=> AMP + Diphosphate + Pantothenate (R02473, EC 6.3.2.1). Catalysed by pantoate--beta-alanine ligase: RZ95_13980.
- L-Aspartate => beta-Alanine. L-Aspartate <=> beta-Alanine + CO2 (R00489, EC 4.1.1.11). Catalysed by aspartate 1-decarboxylase: RZ95_04130.
- 3-Aminopropanal => beta-Alanine. 3-Aminopropanal + NAD+ + H2O <=> beta-Alanine + NADH + H+ (R00904, EC 1.2.1.3). Catalysed by aldehyde dehydrogenase (NAD+): RZ95_19795.
- 4-Aminobutyraldehyde => 4-Aminobutanoate. 4-Aminobutyraldehyde + NAD+ + H2O <=> 4-Aminobutanoate + NADH + H+ (R02549, EC 1.2.1.3). Catalysed by aldehyde dehydrogenase (NAD+): RZ95_19795.

[Compounds on the reference map, across all species]
Acetyl-CoA; L-Aspartate; Malonyl-CoA; beta-Alanine; Propanoyl-CoA; Uracil; L-Histidine; 3-Oxopropanoate; Spermidine; 4-Aminobutanoate; Malonate; Carnosine; 5,6-Dihydrouracil; 4-Aminobutyraldehyde; Spermine; Propynoate; Pantothenate; Propenoyl-CoA; 1,3-Diaminopropane; 3-Hydroxypropanoate; N-Acetyl-beta-alanine; beta-Alanyl-N(pi)-methyl-L-histidine; beta-Alanyl-CoA; 3-Ureidopropionate; D-4'-Phosphopantothenate; Quinolinate; beta-Alanyl-L-arginine; beta-Alanyl-L-lysine; 3-Aminopropanal; 3-Hydroxypropionyl-CoA; beta-Nitropropanoate; 3-Aminopropiononitrile

[Related pathways]
- Fatty acid biosynthesis; Pyrimidine metabolism; Alanine, aspartate and glutamate metabolism; Arginine and proline metabolism; Cyanoamino acid metabolism; Propanoate metabolism; Pantothenate and CoA biosynthesis
